Pathway: Monobactam biosynthesis - Streptomonospora nanhaiensis
KEGG pathway snah00261
Organism: Streptomonospora nanhaiensis (Prokaryotes > Bacteria > Actinomycetota > Streptomonospora)
The steps and any description are KEGG's general ones. This genome's genes are matched to them by orthology.
Class: Metabolism > Biosynthesis of other secondary metabolites

[Reactions]
L-4-Hydroxyphenylglycine + L-Arginine + L-Serine => Nocardicin G. 5 ATP + 3 L-4-Hydroxyphenylglycine + L-Arginine + L-Serine + H2O <=> 5 AMP + 5 Diphosphate + Nocardicin G + L-4-Hydroxyphenylglycyl-L-arginine (R10880). Catalysed by MbtH protein: OUQ99_13430, OUQ99_18250.
L-Aspartate => 4-Phospho-L-aspartate. ATP + L-Aspartate <=> ADP + 4-Phospho-L-aspartate (R00480, EC 2.7.2.4). Catalysed by aspartate kinase: OUQ99_31040.
Sulfate => Adenylyl sulfate. ATP + Sulfate <=> Diphosphate + Adenylyl sulfate (R00529, EC 2.7.7.4). Catalysed by sulfate adenylyltransferase subunit 1: cysN (OUQ99_04290); sulfate adenylyltransferase subunit 2: cysD (OUQ99_04285); sulfate adenylyltransferase: cysC (OUQ99_26990).
Pyruvate + L-Aspartate 4-semialdehyde => (2S,4S)-4-Hydroxy-2,3,4,5-tetrahydrodipicolinate. L-Aspartate 4-semialdehyde + Pyruvate <=> (2S,4S)-4-Hydroxy-2,3,4,5-tetrahydrodipicolinate + H2O (R10147, EC 4.3.3.7). Catalysed by 4-hydroxy-tetrahydrodipicolinate synthase: OUQ99_03045, dapA (OUQ99_23945).
(2S,4S)-4-Hydroxy-2,3,4,5-tetrahydrodipicolinate => 2,3,4,5-Tetrahydrodipicolinate. 2,3,4,5-Tetrahydrodipicolinate + NAD+ + H2O <=> (2S,4S)-4-Hydroxy-2,3,4,5-tetrahydrodipicolinate + NADH + H+ (R04198, EC 1.17.1.8). Catalysed by 4-hydroxy-tetrahydrodipicolinate reductase: dapB (OUQ99_23970).
(2S,4S)-4-Hydroxy-2,3,4,5-tetrahydrodipicolinate => 2,3,4,5-Tetrahydrodipicolinate. 2,3,4,5-Tetrahydrodipicolinate + NADP+ + H2O <=> (2S,4S)-4-Hydroxy-2,3,4,5-tetrahydrodipicolinate + NADPH + H+ (R04199, EC 1.17.1.8). Catalysed by 4-hydroxy-tetrahydrodipicolinate reductase: dapB.

[Other genes on the map]
OUQ99_31035: aspartate-semialdehyde dehydrogenase [K00133; EC 1.2.1.11]
